Organism: Homo sapiens
Evidence: text mining, prediction, high-throughput screens or automatic expansion of pathway diagrams; not curated as such by hand

Text-mined or predicted regulation:
Transcription factors without a cited paper, each regulates transcription of [this gene product]: ATF3, CTCFL, E2F6, FOSL1, HEY1, MAX, NFYA, NFYB, TAF1, TBP, USF1, USF2 [ENCODE-distal]; CLOCK [HOCOMOCO, ReMap, DoRothEA confidence C]; CTCF, EGR1, ETS1, FOXA1, TFAP2C [PAZAR, DoRothEA confidence D]; FOS [ENCODE-distal, JASPAR, PAZAR, DoRothEA confidence C]; KDM5B, MBD3, ZBTB7A [ReMap, DoRothEA confidence D]

Target: COL6A1
Identifier: P12109
Protein name: Collagen alpha-1(VI) chain